A KEGG organism pathway
Organism: Mycobacterium paraterrae (Prokaryotes > Bacteria > Actinomycetota > Mycobacterium)
Projected from a reference pathway through KEGG orthologs, so not all of it need apply to this organism.

[Genes]
MKK62_07265: undecaprenyl/decaprenyl-phosphate alpha-N-acetylglucosaminyl 1-phosphate transferase [K02851; EC 2.7.8.33, 2.7.8.35]

Name of this pathway: O-Antigen repeat unit biosynthesis - Mycobacterium paraterrae
KEGG pathway mpaa00542
Class: Metabolism > Glycan biosynthesis and metabolism
